Receptor: FLRT1
Organism: Ovis aries

Ligands in cell-cell communication lists:
- UNC5A: listed by ConnectomeDB2025; inferred from the human pair; PMID 26633812
- UNC5B: listed by ConnectomeDB2025; inferred from the human pair; PMID 26633812
- UNC5C: listed by ConnectomeDB2025; inferred from the human pair; PMID 26633812
- UNC5D: listed by ConnectomeDB2025; inferred from the human pair; PMID 26633812